AMP biosynthesis via salvage pathway in Entomoplasma ellychniae

Class: Purine metabolism. Proteins placed by automatic annotation (unreviewed entries).

Sub-pathway: AMP from ADP
Step 1 of 1: adenylate kinase (EC 2.7.4.3). Genes: adk (EELLY_v1c06270, A0A8E2QWG1)
  AMP + ATP = 2 ADP [RHEA:12973]

Sub-pathway: AMP from adenine
Step 1 of 1: adenine phosphoribosyltransferase (EC 2.4.2.7). Genes: apt (EELLY_v1c07540, A0A8E2QWP4)
  AMP + diphosphate = 5-phospho-alpha-D-ribose 1-diphosphate + adenine [RHEA:16609]
